Pathway: Polyketide sugar unit biosynthesis - Methylotenera mobilis
KEGG pathway mmb00523
Organism: Methylotenera mobilis (Prokaryotes > Bacteria > Betaproteobacteria > Methylotenera)
The steps and any description are KEGG's general ones. This genome's genes are matched to them by orthology.
Class: Metabolism > Metabolism of terpenoids and polyketides

dTDP-L-Rha biosynthesis, Glc-1P => dTDP-L-Rha (module M00793, complete in this genome)
Step 1: D-Glucose 1-phosphate => dTDP-glucose. dTTP + D-Glucose 1-phosphate <=> Diphosphate + dTDP-glucose (R02328, EC 2.7.7.24). Catalysed by glucose-1-phosphate thymidylyltransferase: Mmol_1363.
Step 2: dTDP-glucose => dTDP-4-oxo-6-deoxy-D-glucose. dTDP-glucose <=> dTDP-4-oxo-6-deoxy-D-glucose + H2O (R06513, EC 4.2.1.46). Catalysed by dTDP-glucose 4,6-dehydratase: Mmol_1364.
Step 3: dTDP-4-oxo-6-deoxy-D-glucose <=> dTDP-4-dehydro-beta-L-rhamnose (R06514, EC 5.1.3.13). Catalysed by dTDP-4-dehydrorhamnose 3,5-epimerase: Mmol_1362.
Step 4: dTDP-4-dehydro-beta-L-rhamnose => dTDP-L-rhamnose. dTDP-L-rhamnose + NADP+ <=> dTDP-4-dehydro-beta-L-rhamnose + NADPH + H+ (R02777, EC 1.1.1.133). Catalysed by dTDP-4-dehydrorhamnose reductase: Mmol_1361.

Modules complete in this genome
* dTDP-L-Rha biosynthesis, Glc-1P => dTDP-L-Rha (M00793)
